# Amino acid metabolism > biosynthesis

Organism: Cyanidioschyzon merolae
Source: MapMan bin assignment (Mercator4 X4, Ensembl Plants 39)

Amino acid metabolism > biosynthesis > glutamate family (28):
- CYME_CMQ014C (hypothetical protein)
- CYME_CMF072C (glutamate decarboxylase)
- CYME_CMK232C (argininosuccinate lyase)
- CYME_CMO097C (imidazole glycerol phosphate synthase, cyclase subunit)
- CYME_CMB127C (amino-acid N-acetyltransferase)
- CYME_CMT439C (probable histidinol-phosphate aminotransferase)
- CYME_CMQ024C (glutamate-5-semialdehyde dehydrogenase)
- CYME_CMH137C (similar to pyrroline-5-carboxylate reductase)
- CYME_CML214C (ornithine carbamoyltransferase)
- hisH (imidazole glycerol phosphate synthase subunit hisH)
- CYME_CMN048C (N-acetyl-gamma-glutamyl-phosphate reductase)
- CYME_CMS424C (glutamate N-acetyltransferase / amino-acid N-acetyltransferase)
- CYME_CMH095C (similar to inositol monophosphatase)
- CYME_CMT435C (2C-methyl-D-erythritol 2,4-cyclodiphosphate synthase)
- CYME_CMQ082C (histidinol dehydrogenase)
- CYME_CML323C (ornithine aminotransferase)
- CYME_CMQ383C (histidine biosynthesis bifunctional protein HisIE)
- CYME_CMT305C (argininosuccinate synthase)
- CYME_CMS245C (phosphoribosylformimino-5-aminoimidazole carboxamide ribotide isomerase)
- CYME_CMQ064C (acetylornithine transaminase)
- CYME_CMQ255C (CAD complex)
- CMK245C
- CYME_CMQ021C (glutamate 5-kinase)
- argB (acetylglutamate kinase)
- CYME_CMI158C (probable pyrroline-5-carboxylate reductase)
- CYME_CMP234C (imidazoleglycerol-phosphate dehydratase)
- CYME_CML055C (carbamoyl-phosphate synthase, pyrimidine-specific, large chain)
- carA (carbamoyl phosphate synthetase small subunit)

Amino acid metabolism > biosynthesis > aspartate family (26):
CYME_CME179C CYME_CMF156C CYME_CMG123C CYME_CMH271C CYME_CMI142C CYME_CMI221C CYME_CMJ016C CYME_CMJ234C CYME_CMM145C CYME_CMM212C CYME_CMN129C CYME_CMN181C CYME_CMN258C CYME_CMO144C CYME_CMO308C CYME_CMQ230C CYME_CMQ252C CYME_CMQ369C CYME_CMR121C CYME_CMR269C CYME_CMR339C CYME_CMR420C CYME_CMS429C CYME_CMT389C ilvB
ilvH

Amino acid metabolism > biosynthesis > pyruvate family (10):
- CYME_CMR121C (ketol-acid reductoisomerase)
- CYME_CMO144C (branched-chain-amino-acid transaminase)
- CYME_CMI142C (dihydroxy-acid dehydratase)
- ilvB (acetolactatate synthetase large subunit)
- CYME_CMQ337C (2-isopropylmalate synthase)
- CYME_CMM229C (3-isopropylmalate dehydrogenase)
- CMO094C
- CYME_CMN181C (branched-chain-amino-acid transaminase, mitochondrial precursor)
- ilvH (acetolactate synthase small subunit)
- CYME_CMS078C (3-isopropylmalate dehydratase)

Amino acid metabolism > biosynthesis > serine family (6):
CYME_CMA007C, CYME_CMC149C, CYME_CMI086C, CYME_CMI091C, CYME_CMI299C, CYME_CMQ250C

Amino acid metabolism > biosynthesis > shikimate family (19):
- CYME_CMA048C (3-phosphoshikimate 1-carboxyvinyltransferase, chloroplast precursor)
- CYME_CMC098C (anthranilate phosphoribosyltransferase)
- CYME_CME064C (chorismate synthase)
- CYME_CMG066C (aspartate aminotransferase, HisC in bacteria)
- CYME_CMJ081C (indole-3-glycerol phosphate synthase)
- CYME_CMJ191C (tryptophan synthase beta chain)
- CYME_CMK011C (3-dehydroquinate synthase)
- CYME_CMK269C (fusion protein of 3-dehydroquinate dehydratase and shikimate 5-dehydrogenase)
- CYME_CML204C (prephenate dehydratase PDT)
- CYME_CMN228C (anthranilate synthase component I)
- CYME_CMO324C (4-amino-4-deoxychorismate synthase)
- CYME_CMP183C (probable 2-epi-valiolone synthase)
- CYME_CMQ120C (3-deoxy-7-phosphoheptulonate synthase)
- CYME_CMQ210C (chorismate mutase)
- CYME_CMS326C (arogenate/prephenate dehydrogenase)
- CYME_CMT093C (shikimate kinase)
- CYME_CMT240C (indole-3-glycerol phosphate synthase)
- trpA (tryptophan synthase alpha subunit)
- trpG (anthranilate synthase component II)

Identifier: 4.1
Parent bin: Amino acid metabolism
Child terms with annotated genes: Amino acid metabolism > biosynthesis > glutamate family (28); Amino acid metabolism > biosynthesis > aspartate family (26); Amino acid metabolism > biosynthesis > pyruvate family (10); Amino acid metabolism > biosynthesis > serine family (6); Amino acid metabolism > biosynthesis > shikimate family (19)
